Streptomycin biosynthesis - Orbus sturtevantii
KEGG pathway osv00521
Organism: Orbus sturtevantii (Prokaryotes > Bacteria > other Gammaproteobacteria > Orbus)
Projected from a reference pathway through KEGG orthologs, so not all of it need apply to this organism.
Only part of this genome's gene assignments is listed here.
Class: Metabolism > Biosynthesis of other secondary metabolites

[Reactions]
  D-Glucose 1-phosphate <=> D-Glucose 6-phosphate (R08639, EC 5.4.2.2). Catalysed by phosphoglucomutase: pgm (RHO12_05520).
  1D-myo-Inositol 3-phosphate => myo-Inositol. 1D-myo-Inositol 3-phosphate + H2O <=> myo-Inositol + Orthophosphate (R01187, EC 3.1.3.25). Catalysed by myo-inositol-1(or 4)-monophosphatase: suhB (RHO12_05350).
